Phosphatidylcholine biosynthesis in Crucibulum laeve

Class: Phospholipid metabolism. Proteins placed by automatic annotation (unreviewed entries).

Member: phosphatidylethanolamine N-methyltransferase (EC 2.1.1.17). Genes: BDQ12DRAFT_634407 (A0A5C3LTF5)
  a 1,2-diacyl-sn-glycero-3-phosphoethanolamine + S-adenosyl-L-methionine = a 1,2-diacyl-sn-glycero-3-phospho-N-methylethanolamine + S-adenosyl-L-homocysteine + H(+) [RHEA:11164]
Member: phosphatidyl-N-methylethanolamine N-methyltransferase (EC 2.1.1.71). Genes: BDQ12DRAFT_684811 (A0A5C3LWK0)
  a 1,2-diacyl-sn-glycero-3-phospho-N,N-dimethylethanolamine + S-adenosyl-L-methionine = a 1,2-diacyl-sn-glycero-3-phosphocholine + S-adenosyl-L-homocysteine + H(+) [RHEA:32739]
  a 1,2-diacyl-sn-glycero-3-phospho-N-methylethanolamine + S-adenosyl-L-methionine = a 1,2-diacyl-sn-glycero-3-phospho-N,N-dimethylethanolamine + S-adenosyl-L-homocysteine + H(+) [RHEA:32735]
Other members. Genes: BDQ12DRAFT_617751 (A0A5C3LGQ6)
